A KEGG organism pathway
Organism: Niallia circulans (Prokaryotes > Bacteria > Bacilli > Niallia)
Projected from a reference pathway through KEGG orthologs, so not all of it need apply to this organism.

## Reaction sequence 1
Step 1: Phosphatidate => CDP-diacylglycerol. CTP + Phosphatidate <=> Diphosphate + CDP-diacylglycerol (R01799, EC 2.7.7.41). Catalysed by phosphatidate cytidylyltransferase: C2I06_03655.
Step 2: CDP-diacylglycerol => Phosphatidylserine. CDP-diacylglycerol + L-Serine <=> CMP + Phosphatidylserine (R01800, EC 2.7.8.8). Catalysed by CDP-diacylglycerol---serine O-phosphatidyltransferase: pssA (C2I06_10195), pssA (C2I06_23355).
Step 3: Phosphatidylserine => Phosphatidylethanolamine. Phosphatidylserine <=> Phosphatidylethanolamine + CO2 (R02055, EC 4.1.1.65). Catalysed by phosphatidylserine decarboxylase: C2I06_10190.

## Further reactions
- 1,2-Diacyl-sn-glycerol => Phosphatidate. ATP + 1,2-Diacyl-sn-glycerol <=> ADP + Phosphatidate (R02240, EC 2.7.1.107). Catalysed by diacylglycerol kinase (ATP): C2I06_21875.
- sn-Glycero-3-phosphocholine => sn-Glycerol 3-phosphate + Choline. sn-Glycero-3-phosphocholine + H2O <=> Choline + sn-Glycerol 3-phosphate (R01030, EC 3.1.4.46). Catalysed by glycerophosphoryl diester phosphodiesterase: C2I06_09030, C2I06_01775, C2I06_01780.
- sn-Glycerol 3-phosphate <=> Glycerone phosphate. sn-Glycerol 3-phosphate + NAD+ <=> Glycerone phosphate + NADH + H+ (R00842, EC 1.1.1.94). Catalysed by glycerol-3-phosphate dehydrogenase (NAD(P)+): C2I06_08285.
- 1-Acyl-sn-glycerol 3-phosphate => Phosphatidate. Phosphatidate + CoA <=> 1-Acyl-sn-glycerol 3-phosphate + Acyl-CoA (R02241, EC 2.3.1.51). Catalysed by 1-acyl-sn-glycerol-3-phosphate acyltransferase: C2I06_06625.
- sn-Glycerol 1-phosphate => Heptaprenylglyceryl phosphate. sn-Glycerol 1-phosphate + all-trans-Heptaprenyl diphosphate <=> Heptaprenylglyceryl phosphate + Diphosphate (R12699, EC 2.5.1.-). Catalysed by heptaprenylglyceryl phosphate synthase: C2I06_21785.
- Heptaprenylglycerol => Diacetylheptaprenylglycerol. Heptaprenylglycerol + 2 Acetyl-CoA <=> Diacetylheptaprenylglycerol + 2 CoA (R12701, EC 2.3.1.-). Catalysed by heptaprenylglycerol acetyltransferase: C2I06_13465.
- sn-Glycerol 3-phosphate <=> Glycerone phosphate. sn-Glycerol 3-phosphate + NADP+ <=> Glycerone phosphate + NADPH + H+ (R00844, EC 1.1.1.94). Catalysed by glycerol-3-phosphate dehydrogenase (NAD(P)+): C2I06_08285.
- sn-Glycerol 3-phosphate <=> Glycerone phosphate. sn-Glycerol 3-phosphate + FAD <=> Glycerone phosphate + FADH2 (R00848, EC 1.1.5.3). Catalysed by glycerol-3-phosphate dehydrogenase: C2I06_07495.
- sn-Glycerol 3-phosphate => CDP-glycerol. CTP + sn-Glycerol 3-phosphate <=> Diphosphate + CDP-glycerol (R00856, EC 2.7.7.39). Catalysed by glycerol-3-phosphate cytidylyltransferase: tagD (C2I06_14135).
- sn-Glycerol 3-phosphate => 1-Acyl-sn-glycerol 3-phosphate. Acyl phosphate + sn-Glycerol 3-phosphate <=> 1-Acyl-sn-glycerol 3-phosphate + Orthophosphate (R12241, EC 2.3.1.275). Catalysed by acyl phosphate:glycerol-3-phosphate acyltransferase: plsY (C2I06_21845), C2I06_05740.
- sn-Glycero-3-phosphoethanolamine => Ethanolamine + sn-Glycerol 3-phosphate. sn-Glycero-3-phosphoethanolamine + H2O <=> Ethanolamine + sn-Glycerol 3-phosphate (R01470, EC 3.1.4.46). Catalysed by glycerophosphoryl diester phosphodiesterase: C2I06_09030, C2I06_01775, C2I06_01780.
- CDP-diacylglycerol => Phosphatidylglycerophosphate. CDP-diacylglycerol + sn-Glycerol 3-phosphate <=> CMP + Phosphatidylglycerophosphate (R01801, EC 2.7.8.5). Catalysed by CDP-diacylglycerol---glycerol-3-phosphate 3-phosphatidyltransferase: pgsA (C2I06_03865).
- Phosphatidylglycerol => Cardiolipin. 2 Phosphatidylglycerol <=> Cardiolipin + Glycerol (R07390, EC 2.7.8.-). Catalysed by cardiolipin synthase A/B: cls (C2I06_00670), cls (C2I06_11975), C2I06_16930.
- Phosphatidylglycerol => Cardiolipin. Phosphatidylglycerol + Phosphatidylethanolamine <=> Cardiolipin + Ethanolamine (R11062, EC 2.7.8.-). Catalysed by cardiolipin synthase C: C2I06_17910.

## Other genes on the map
- C2I06_11930: alpha/beta hydrolase [K01048; EC 3.1.1.5]

This pathway is Glycerophospholipid metabolism - Niallia circulans.
KEGG pathway bcir00564
Class: Metabolism > Lipid metabolism

## Modules complete in this genome
- Phosphatidylethanolamine (PE) biosynthesis, PA => PS => PE (M00093)
